Carbohydrate metabolism > oxidative pentose phosphate pathway > non-oxidative phase > transaldolase
Glycine max, MapMan bin assignment (PLAZA 5.0)

Identifier: 3.9.2.4
Parent bin: Carbohydrate metabolism > oxidative pentose phosphate pathway > non-oxidative phase

Genes assigned to this bin (3):
- LOC100811673 (transaldolase)
- LOC100807267 (transaldolase)
- LOC100816075 (transaldolase)
